Protein translocation > mitochondrion > inner mitochondrion membrane TIM22 insertion system > component Tim9
Secale cereale, MapMan bin assignment (PLAZA 5.0)

Identifier: 23.2.4.3
Parent bin: Protein translocation > mitochondrion > inner mitochondrion membrane TIM22 insertion system

Genes assigned to this bin (2):
- GWHGASIY000303
- GWHGASIY024806
